# Phytohormone action > jasmonic acid > biosynthesis > oxophytodienoate reductase (OPR3)

Organism: Arabidopsis thaliana
Source: MapMan bin assignment (PLAZA 5.0)

Genes assigned to this bin (1):
- OPR3 (oxophytodienoate-reductase 3)

Identifier: 11.7.1.6
Parent bin: Phytohormone action > jasmonic acid > biosynthesis
